One subsystem of phaeogem Aureococcus anophagefferens, a genome-scale metabolic model of Aureococcus anophagefferens: 4 reactions and 53 genes.

reaction | equation | compartment | EC | gene rule | PMID
RXN-16629 | an oleoyl-[acp] + a malonyl-[acp] + H+ -> an (11Z)-3-oxo-icos-11-enoyl-[acp] + a soluble [acyl-carrier protein] + CO2 | cytosol | - | (EGB09223) or (EGB09027) or (EGB02414 and EGB10598 and EGB04325 and EGB04066 and EGB04078 and EGB12679 and EGB04434 and EGB02850 and EGB08700 and EGB04425 and EGB06177 and EGB08860 and EGB07663 and EGB04297 and EGB07476 and EGB03943 and EGB04071 and EGB02402 and EGB12396 and EGB12877 and EGB04076 and EGB04296 and EGB08858 and EGB04091 and EGB03460) or (EGB12960) or (EGB10287) or (EGB01850 and EGB03715) or (EGB10552) | -
RXN-16630 | an (11Z)-3-oxo-icos-11-enoyl-[acp] + NADPH + H+ -> a (3R,11Z)-3-hydroxy-icos-11-enoyl-[acp] + NADP+ | cytosol | - | (EGB09505) or (EGB10505) or (EGB08357) or (EGB12205 and EGB10725 and EGB09584 and EGB01734) or (EGB10202) or (EGB12733) or (EGB03206) or (EGB04757) or (EGB06588) or (EGB09004) or (EGB07392) or (EGB12721) | -
RXN-16631 | a (3R,11Z)-3-hydroxy-icos-11-enoyl-[acp] -> a (2E,11Z)-icosa-2,11-dienoyl-[acp] + H2O | cytosol | - | EGB02748 | -
RXN-16632 | a (2E,11Z)-icosa-2,11-dienoyl-[acp] + NADH + H+ -> a gondoyl-[acp] + NAD+ | cytosol | - | (EGB12383) or (EGB03883 and EGB08615) or (EGB11885 and EGB06751) | -

Genes: EGB09223, EGB09027, EGB02414, EGB10598, EGB04325, EGB04066, EGB04078, EGB12679, EGB04434, EGB02850, EGB08700, EGB04425, EGB06177, EGB08860, EGB07663, EGB04297, EGB07476, EGB03943, EGB04071, EGB02402, EGB12396, EGB12877, EGB04076, EGB04296, EGB08858, EGB04091, EGB03460, EGB12960, EGB10287, EGB01850, EGB03715, EGB10552, EGB09505, EGB10505, EGB08357, EGB12205, EGB10725, EGB09584, EGB01734, EGB10202, EGB12733, EGB03206, EGB04757, EGB06588, EGB09004, EGB07392, EGB12721, EGB02748, EGB12383, EGB03883, EGB08615, EGB11885, EGB06751

Subsystem: gondoate biosynthesis (anaerobic)